# Tryptophan metabolism - Brevibacterium flavum
KEGG pathway bfv00380
Organism: Brevibacterium flavum (Prokaryotes > Bacteria > Actinomycetota > Corynebacterium)
Derived from the reference map by orthology, which does not show that the pathway is active here.
Class: Metabolism > Amino acid metabolism

## Reactions
3-Hydroxyanthranilate => Cinnavalininate. 2 3-Hydroxyanthranilate + 4 Oxygen <=> Cinnavalininate + 2 Superoxide + 2 Hydrogen peroxide + 2 H+ (R02670, EC 1.11.1.6). Catalysed by catalase: C628_01455.
Indole-3-acetaldehyde => Indole-3-acetate. Indole-3-acetaldehyde + NAD+ + H2O <=> Indole-3-acetate + NADH + H+ (R02678, EC 1.2.1.3). Catalysed by aldehyde dehydrogenase (NAD+): C628_03185, C628_13225.
2-Oxoadipate => Glutaryl-CoA. 2-Oxoadipate + CoA + NAD+ <=> Glutaryl-CoA + CO2 + NADH + H+ (R01933, EC 1.2.1.-). Catalysed by dihydrolipoyl dehydrogenase: C628_02245.
Glutaryl-CoA => Crotonoyl-CoA. Glutaryl-CoA + Electron-transferring flavoprotein <=> Crotonoyl-CoA + Reduced electron-transferring flavoprotein + CO2 (R02488, EC 1.3.8.6). Catalysed by glutaryl-CoA dehydrogenase: C628_01635.
Acetoacetyl-CoA => Acetyl-CoA. 2 Acetyl-CoA <=> CoA + Acetoacetyl-CoA (R00238, EC 2.3.1.9). Catalysed by acetyl-CoA C-acetyltransferase: C628_11590.
5-Hydroxyindoleacetaldehyde => 5-Hydroxyindoleacetate. 5-Hydroxyindoleacetaldehyde + NAD+ + H2O <=> 5-Hydroxyindoleacetate + H+ + NADH (R04903, EC 1.2.1.3). Catalysed by aldehyde dehydrogenase (NAD+): C628_03185, C628_13225.
